Organism: Candidatus Melainabacteria bacterium MEL.A1, genome GCA_001765415.1 (Other_Bacteria); 21 of 21 orthologous groups of one pathway present.

- RpsA, Ribosomal protein S1 (COG0539): BHV42_03720 (AOR38361.1, 356 aa), BHV42_04100 (AOR38433.1, 356 aa)
- RpsB, Ribosomal protein S2 (COG0052): BHV42_08075 (AOR39175.1, 257 aa)
- RpsC, Ribosomal protein S3 (COG0092): BHV42_03915 (AOR38396.1, 243 aa)
- RpsD, Ribosomal protein S4 or related protein (COG0522): BHV42_04490 (AOR38505.1, 200 aa)
- RpsE, Ribosomal protein S5 (COG0098): BHV42_01225 (AOR39397.1, 202 aa)
- RpsF, Ribosomal protein S6 (COG0360): BHV42_06250 (AOR38837.1, 98 aa)
- RpsG, Ribosomal protein S7 (COG0049): BHV42_01145 (AOR37880.1, 156 aa)
- RpsH, Ribosomal protein S8 (COG0096): BHV42_03875 (AOR38388.1, 132 aa)
- RpsI, Ribosomal protein S9 (COG0103): BHV42_04465 (AOR38500.1, 131 aa)
- RpsJ, Ribosomal protein S10 (COG0051): BHV42_03950 (AOR38403.1, 105 aa)
- RpsK, Ribosomal protein S11 (COG0100): BHV42_04495 (AOR38506.1, 128 aa)
- RpsL, Ribosomal protein S12 (COG0048): BHV42_01150 (AOR37881.1, 128 aa)
- RpsM, Ribosomal protein S13 (COG0099): BHV42_04500 (AOR38507.1, 123 aa)
- RpsN, Ribosomal protein S14 (COG0199): BHV42_03880 (AOR38389.1, 68 aa)
- RpsO, Ribosomal protein S15P/S13E (COG0184): BHV42_06620 (AOR38904.1, 87 aa)
- RpsP, Ribosomal protein S16 (COG0228): BHV42_07495 (AOR39066.1, 123 aa)
- RpsQ, Ribosomal protein S17 (COG0186): BHV42_03900 (AOR38393.1, 81 aa)
- RpsR, Ribosomal protein S18 (COG0238): BHV42_06240 (AOR38835.1, 77 aa)
- RpsS, Ribosomal protein S19 (COG0185): BHV42_03925 (AOR38398.1, 93 aa)
- RpsT, Ribosomal protein S20 (COG0268): BHV42_07675 (AOR39100.1, 89 aa)
- RpsU, Ribosomal protein S21 (COG0828): BHV42_00795 (AOR37814.1, 57 aa)

Pathway or system: Ribosome 30S subunit.
